Organism: Podiceps cristatus. Proteins placed by automatic annotation (unreviewed entries).

Member: cytochrome-c oxidase (EC 7.1.1.9). Genes: COI (A4UVD0), CO1 (Q1EHK3)
  4 Fe(II)-[cytochrome c] + O2 + 8 H(+)(in) = 4 Fe(III)-[cytochrome c] + 2 H2O + 4 H(+)(out) [RHEA:11436]
Other members. Genes: N338_09685 (A0A094KFH5)

Pathway: oxidative phosphorylation (energy metabolism) in Podiceps cristatus.
